UDP-N-acetyl-alpha-D-glucosamine biosynthesis in Roseicitreum antarcticum

Class: Nucleotide-sugar biosynthesis. Proteins placed by automatic annotation (unreviewed entries).

Sub-pathway: UDP-N-acetyl-alpha-D-glucosamine from N-acetyl-alpha-D-glucosamine 1-phosphate
Step 1 of 1: UDP-N-acetylglucosamine diphosphorylase (EC 2.7.7.23); glucosamine-1-phosphate N-acetyltransferase (EC 2.3.1.157). Genes: glmU (SAMN04488238_109135, A0A1H3CG01)
  N-acetyl-alpha-D-glucosamine 1-phosphate + UTP + H(+) = UDP-N-acetyl-alpha-D-glucosamine + diphosphate [RHEA:13509]
  alpha-D-glucosamine 1-phosphate + acetyl-CoA = N-acetyl-alpha-D-glucosamine 1-phosphate + CoA + H(+) [RHEA:13725]
